Protoheme biosynthesis in Streptomyces formicae

Class: Porphyrin-containing compound metabolism. Proteins placed by automatic annotation (unreviewed entries).

Member: coproporphyrinogen III oxidase (coproporphyrin-forming) (EC 1.3.3.15). Genes: KY5_5293c (A0A291QF26), KY5_6205 (A0A291QIE4)
  coproporphyrinogen III + 3 O2 = coproporphyrin III + 3 H2O2 [RHEA:43436]
Member: coproporphyrin ferrochelatase (EC 4.99.1.9). Genes: cpfC (KY5_5988, A0A291QHL4)
  Fe-coproporphyrin III + 2 H(+) = coproporphyrin III + Fe(2+) [RHEA:49572]
